DNA damage response > base excision repair (BER) > apurinic/apyrimidinic (AP) endonuclease activities
Setaria italica, MapMan bin assignment (PLAZA 5.0)

Identifier: 14.5.10
Parent bin: DNA damage response > base excision repair (BER)
Child terms with annotated genes: DNA damage response > base excision repair (BER) > apurinic/apyrimidinic (AP) endonuclease activities > AP-endonuclease (APE1) (1); DNA damage response > base excision repair (BER) > apurinic/apyrimidinic (AP) endonuclease activities > AP-endonuclease (APE2) (1); DNA damage response > base excision repair (BER) > apurinic/apyrimidinic (AP) endonuclease activities > AP-endonuclease (ARP) (1)

DNA damage response > base excision repair (BER) > apurinic/apyrimidinic (AP) endonuclease activities > AP-endonuclease (APE1) (1):
- Seita.3G307300

DNA damage response > base excision repair (BER) > apurinic/apyrimidinic (AP) endonuclease activities > AP-endonuclease (APE2) (1):
Seita.2G288800

DNA damage response > base excision repair (BER) > apurinic/apyrimidinic (AP) endonuclease activities > AP-endonuclease (ARP) (1):
- Seita.5G350300
